Organism: Hypericibacter adhaerens. Proteins placed by automatic annotation (unreviewed entries).

Sub-pathway: glycine from L-serine
Step 1 of 1: glycine hydroxymethyltransferase (EC 2.1.2.1). Genes: glyA2 (FRZ61_26530, A0A5J6MZE7)
  (6R)-5,10-methylene-5,6,7,8-tetrahydrofolate + glycine + H2O = (6S)-5,6,7,8-tetrahydrofolate + L-serine [RHEA:15481]

Pathway: glycine biosynthesis (amino-acid biosynthesis) in Hypericibacter adhaerens.
